Glycerolipid metabolism in Jutongia huaianensis
Subsystem of 2763668.3 (emmamglass/ProbioticsAndWomensHealth), a genome-scale metabolic model of Jutongia huaianensis. It holds 9 reactions and 13 genes.
The model file names no subsystems; reactions are grouped by the subsystem or pathway that their identifiers have in BiGG, VMH, KEGG or MetaCyc, so a group may be only a fragment of its pathway.
Identifiers like ral:Rumal_0597 are KEGG genes, often of other species, which seem to stand in for this genome's matching genes.

1. Digalactosyl-diacylglycerol galactohydrolase, EC 3.2.1.22
   2,3-Di-O-acyl-1-O-(6-O-alpha-D-galactosyl-beta-D-galactosyl)-D- glycerol + H2O ⇌ MGDG + alpha-D-Galactose  (cytosol)
   Genes: ral:Rumal_0597 or rch:RUM_10930

2. Phosphatidylglycerol:Membrane-Derived-Oligosaccharide-D-Glucose Glycerophosphotransferase, EC 2.7.8.20
   Diglucosyl-diacylglycerol + Phosphatidylglycerol ⇌ Glycerophosphoglycoglycerolipid + 1,2-Diacyl-sn-glycerol  (cytosol)
   Genes: minf:MESINF_2052 or orn:DV701_17895 or ppol:X809_09095 or cce:Ccel_3207

3. ATP:1,2-diacylglycerol 3-phosphotransferase, EC 2.7.1.107
   1,2-Diacyl-sn-glycerol + ATP ⇌ 1,2-diacyl-sn-glycerol 3-phosphate + ADP + H+  (cytosol)
   Genes: acel:acsn021_37980 or apr:Apre_0330

4. Diacylglycerol Acylhydrolase, EC 3.1.1.3, 3.1.1.79
   H2O + 1,2-Diacyl-sn-glycerol ⇌ Carboxylic acid + Glyceride + H+  (cytosol)
   Genes: eel:EUBELI_20212

5. Monoacylglycerol Acylhydrolase, EC 3.1.1.23, 3.1.1.79
   H2O + Glyceride ⇌ Carboxylic acid + H+ + Glycerol  (cytosol)
   Genes: deh:cbdbA175

6. ATP:glycerol 3-phosphotransferase, EC 2.7.1.30
   ATP + Glycerol ⇌ ADP + H+ + Glycerol-3-phosphate  (cytosol)
   Genes: bpro:PMF13cell1_04442

7. Sn-Glycerol-3-Phosphate Phosphohydrolase, EC 3.1.3.21
   Glycerol-3-phosphate + H2O → Glycerol + Phosphate  (cytosol)
   Genes: vpn:A21D_00453

8. UDPglucose:1,2-diacylglycerol 3-D-glucosyltransferase, EC 2.4.1.157, 2.4.1.336
   UDP-glucose + 1,2-Diacyl-sn-glycerol ⇌ Glcbeta1->3acyl2Gro + UDP  (cytosol)
   Genes: pmc:P9515_18491

9. Triacylglycerol acylhydrolase, EC 3.1.1.3
   Triglyceride + H2O ⇌ 1,2-Diacyl-sn-glycerol + Fatty acid + H+  (cytosol)
   Genes: eel:EUBELI_20212

Genes: ral:Rumal_0597, rch:RUM_10930, acel:acsn021_37980, apr:Apre_0330, minf:MESINF_2052, orn:DV701_17895, ppol:X809_09095, cce:Ccel_3207, eel:EUBELI_20212, bpro:PMF13cell1_04442, pmc:P9515_18491, vpn:A21D_00453, deh:cbdbA175